Pathway: Galactose metabolism - Microbacterium aurum
KEGG pathway maur00052
Organism: Microbacterium aurum (Prokaryotes > Bacteria > Actinomycetota > Microbacterium)
The steps and any description are KEGG's general ones. This genome's genes are matched to them by orthology.
Class: Metabolism > Carbohydrate metabolism

## Galactose degradation, Leloir pathway, galactose => alpha-D-glucose-1P (module M00632, complete in this genome)
1. D-Galactose <=> alpha-D-Galactose (R10619, EC 5.1.3.3). Catalysed by aldose 1-epimerase: BOH66_03640, BOH66_03100.
2. alpha-D-Galactose => alpha-D-Galactose 1-phosphate. ATP + alpha-D-Galactose <=> ADP + alpha-D-Galactose 1-phosphate (R01092, EC 2.7.1.6). Catalysed by galactokinase: BOH66_02315.
3. alpha-D-Galactose 1-phosphate + UDP-glucose <=> UDP-alpha-D-galactose + D-Glucose 1-phosphate. UDP-glucose + alpha-D-Galactose 1-phosphate <=> D-Glucose 1-phosphate + UDP-alpha-D-galactose (R00955, EC 2.7.7.12). Catalysed by UDPglucose--hexose-1-phosphate uridylyltransferase: BOH66_02320.
4. UDP-alpha-D-galactose <=> UDP-glucose. UDP-glucose <=> UDP-alpha-D-galactose (R00291, EC 5.1.3.2). Catalysed by UDP-glucose 4-epimerase: BOH66_12920, BOH66_02335, BOH66_13100.

## Further reactions
UDP-alpha-D-galactose <=> UDP-alpha-D-galactofuranose (R00505, EC 5.4.99.9). Catalysed by UDP-galactopyranose mutase: BOH66_12855.
D-Tagatose 6-phosphate <=> D-Tagatose 1,6-bisphosphate. D-Tagatose 6-phosphate + ATP <=> D-Tagatose 1,6-bisphosphate + ADP (R03236, EC 2.7.1.11). Catalysed by ATP-dependent phosphofructokinase / diphosphate-dependent phosphofructokinase: BOH66_12015.
alpha-D-Glucose <=> alpha-D-Glucose 6-phosphate. ATP + alpha-D-Glucose <=> ADP + alpha-D-Glucose 6-phosphate (R01786, EC 2.7.1.2). Catalysed by glucokinase: BOH66_11090.
Galactan => D-Galactose. Galactan + H2O <=> D-Galactose + Galactan (R01105, EC 3.2.1.23). Catalysed by beta-galactosidase: BOH66_02195.
alpha-D-Galactosyl-(1->3)-1D-myo-inositol <=> D-Galactose + myo-Inositol. alpha-D-Galactosyl-(1->3)-1D-myo-inositol + H2O <=> myo-Inositol + D-Galactose (R01194, EC 3.2.1.22). Catalysed by alpha-galactosidase: BOH66_03095, BOH66_04650.
Raffinose => Sucrose. Raffinose + H2O <=> D-Galactose + Sucrose (R01103, EC 3.2.1.22). Catalysed by alpha-galactosidase: BOH66_03095, BOH66_04650.
Sucrose => D-Glucose + D-Fructose. Sucrose + H2O <=> D-Fructose + D-Glucose (R00801, EC 3.2.1.10, 3.2.1.20, 3.2.1.26). Catalysed by oligo-1,6-glucosidase: BOH66_03140; alpha-glucosidase: BOH66_06665, BOH66_00560, BOH66_00615, BOH66_03110, BOH66_03075; beta-fructofuranosidase: BOH66_01895, BOH66_04625.
Raffinose => Melibiose. Raffinose + H2O <=> Melibiose + D-Fructose (R02410, EC 3.2.1.26). Catalysed by beta-fructofuranosidase: BOH66_01895, BOH66_04625.
Melibiose => D-Galactose + D-Glucose. Melibiose + H2O <=> D-Galactose + D-Glucose (R01101, EC 3.2.1.22). Catalysed by alpha-galactosidase: BOH66_03095, BOH66_04650.
Stachyose => D-Galactose + Raffinose. Stachyose + H2O <=> Raffinose + D-Galactose (R03634, EC 3.2.1.22). Catalysed by alpha-galactosidase: BOH66_03095, BOH66_04650.
Stachyose => D-Gal alpha 1->6D-Gal alpha 1->6D-Glucose. Stachyose + H2O <=> D-Gal alpha 1->6D-Gal alpha 1->6D-Glucose + D-Fructose (R03635, EC 3.2.1.26). Catalysed by beta-fructofuranosidase: BOH66_01895, BOH66_04625.
D-Gal alpha 1->6D-Gal alpha 1->6D-Glucose => Melibiose + D-Galactose. D-Gal alpha 1->6D-Gal alpha 1->6D-Glucose + H2O <=> D-Galactose + Melibiose (R05549, EC 3.2.1.22). Catalysed by alpha-galactosidase: BOH66_03095, BOH66_04650.
D-Glucose 1-phosphate <=> UDP-glucose. UTP + D-Glucose 1-phosphate <=> Diphosphate + UDP-glucose (R00289, EC 2.7.7.9). Catalysed by UTP--glucose-1-phosphate uridylyltransferase: BOH66_06070.
D-Glucose 1-phosphate <=> alpha-D-Glucose 6-phosphate (R00959, EC 5.4.2.2). Catalysed by phosphoglucomutase: BOH66_02370.
3-beta-D-Galactosyl-sn-glycerol <=> Glycerol + D-Galactose. 3-beta-D-Galactosyl-sn-glycerol + H2O <=> D-Galactose + Glycerol (R01104, EC 3.2.1.22). Catalysed by alpha-galactosidase: BOH66_03095, BOH66_04650.
Epimelibiose <=> D-Mannose + D-Galactose. Epimelibiose + H2O <=> D-Mannose + D-Galactose (R01329, EC 3.2.1.22). Catalysed by alpha-galactosidase: BOH66_03095, BOH66_04650.
Melibiitol <=> D-Sorbitol + D-Galactose. Melibiitol + H2O <=> D-Sorbitol + D-Galactose (R02926, EC 3.2.1.22). Catalysed by alpha-galactosidase: BOH66_03095, BOH66_04650.

## Modules complete in this genome
Galactose degradation, Leloir pathway, galactose => alpha-D-glucose-1P (M00632)
UDP-Gal biosynthesis, Gal => UDP-Gal (M00554)
UDP-Galf biosynthesis, UDP-Glc => UDP-Galf (M01004)
